Transport, extracellular in Prochlorococcus marinus subsp marinus str CCMP1375 CCMP1375 SS120
Subsystem of EMBL GEMs Prochlorococcus marinus subsp marinus str CCMP1375 CCMP1375 SS120, a genome-scale metabolic model of Prochlorococcus marinus subsp marinus str CCMP1375 CCMP1375 SS120. It holds 22 reactions and 4 genes.
The model file names no subsystems; reactions are grouped by the subsystem or pathway that their identifiers have in BiGG, VMH, KEGG or MetaCyc, so a group may be only a fragment of its pathway.

1. Acetaldehyde reversible transport (ACALDt)
   Acetaldehyde [extracellular space] <-> Acetaldehyde [cytosol]
   Genes: none (spontaneous)

2. L alanine reversible transport via proton symport (ALAt2r)
   L-Alanine [extracellular space] + H+ [extracellular space] <-> L-Alanine [cytosol] + H+ [cytosol]
   Genes: NP_875929.1

3. Alanine-Sodium symporter (ALAt4)
   L-Alanine [extracellular space] + Sodium [extracellular space] -> L-Alanine [cytosol] + Sodium [cytosol]
   Genes: NP_875929.1

4. Benzoate transport (diffusion) (BZt)
   Benzoate [extracellular space] <-> Benzoate [cytosol]
   Genes: none (spontaneous)

5. Lysine/Cadaverine antiporter (CADVt)
   1,5-Diaminopentane [cytosol] + H+ [extracellular space] + L-Lysine [extracellular space] -> H+ [cytosol] + L-Lysine [cytosol] + 1,5-Diaminopentane [extracellular space]

6. CO2 transporter via diffusion (CO2t)
   CO2 [extracellular space] <-> CO2 [cytosol]
   Genes: none (spontaneous)

7. M-diaminopimelic acid ABC transport (DAPabc)
   ATP [cytosol] + H2O [cytosol] + Meso-2,6-Diaminoheptanedioate [extracellular space] -> Meso-2,6-Diaminoheptanedioate [cytosol] + ADP [cytosol] + H+ [cytosol] + Phosphate [cytosol]

8. Ethanolamine transport via diffusion  extracellular (ETHAt)
   Ethanolamine [extracellular space] <-> Ethanolamine [cytosol]

9. Glyceraldehyde facilitated diffusion (GLYALDt)
   D-Glyceraldehyde [extracellular space] <-> D-Glyceraldehyde [cytosol]

10. Glycolate transport via proton symport, reversible (GLYCLTt2r)
   Glycolate [extracellular space] + H+ [extracellular space] <-> Glycolate [cytosol] + H+ [cytosol]

11. Glycine reversible transport via proton symport (GLYt2r)
   Glycine [extracellular space] + H+ [extracellular space] <-> Glycine [cytosol] + H+ [cytosol]
   Genes: NP_875929.1

12. H2O transport via diffusion (H2Ot)
   H2O [extracellular space] <-> H2O [cytosol]
   Genes: none (spontaneous)

13. H2St
   Hydrogen sulfide [extracellular space] <-> Hydrogen sulfide [cytosol]
   Genes: none (spontaneous)

14. HCO3 NAt (HCO3_NAt)
   Sodium [extracellular space] + Bicarbonate [extracellular space] <-> Bicarbonate [cytosol] + Sodium [cytosol]

15. Ammonia reversible transport (NH4t)
   Ammonium [extracellular space] <-> Ammonium [cytosol]
   Genes: none (spontaneous)

16. O2 transport  diffusion (O2t)
   O2 [extracellular space] <-> O2 [cytosol]
   Genes: none (spontaneous)

17. Pantothenate sodium symporter (PNTOt4)
   Sodium [extracellular space] + (R)-Pantothenate [extracellular space] <-> Sodium [cytosol] + (R)-Pantothenate [cytosol]

18. L proline reversible transport via proton symport (PROt2r)
   H+ [extracellular space] + L-Proline [extracellular space] <-> H+ [cytosol] + L-Proline [cytosol]
   Genes: NP_876026.1

19. SO4t4 2 (SO4t4_2)
   2 Sodium [extracellular space] + Sulfate [extracellular space] -> 2 Sodium [cytosol] + Sulfate [cytosol]
   Genes: NP_874491.1

20. Spermidine transport out via proton antiport (SPMDt3)
   Spermidine [cytosol] + H+ [extracellular space] -> H+ [cytosol] + Spermidine [extracellular space]
   Genes: NP_876252.1

21. Succinate transport via proton symport (SUCCt2r)
   H+ [extracellular space] + Succinate [extracellular space] <-> H+ [cytosol] + Succinate [cytosol]

22. Urea transport via facilitate diffusion (UREAt)
   Urea [extracellular space] <-> Urea [cytosol]

Genes: NP_875929.1, NP_876026.1, NP_874491.1, NP_876252.1